MapMan bin: Photosynthesis > photophosphorylation > photosystem II > repair and reassembly cycle > assembly factor (CYP38)
Species: Oryza sativa ssp. indica
Database: MapMan bin assignment (PLAZA 5.0)
Identifier: 1.1.1.4.8
Parent bin: Photosynthesis > photophosphorylation > photosystem II > repair and reassembly cycle

Genes assigned to this bin (1):
- OsR498G0815970500.01
